AGORA2 Cutibacterium acnes ERR2221336: Peptide metabolism
Organism: Cutibacterium acnes ERR2221336
18 reactions and 4 genes.

reaction | equation | compartment | EC | gene rule | PMID
ALAASP1c: Hydrolysis of L-alanyl-L-aspartate | L-alanyl-L-aspartate + H2O <=> L-alanine + L-aspartate | cytosol | 3.4.11.23 | (ERR2221336.contigs.RAST.CDS.2312 or ERR2221336.contigs.RAST.CDS.690) or ERR2221336.contigs.RAST.CDS.2268 or ERR2221336.contigs.RAST.CDS.253 or ERR2221336.contigs.RAST.CDS.253 | -
ALAGLN1c: Hydrolysis of L-alanyl-L-glutamine | L-alanyl-L-glutamine + H2O <=> L-alanine + L-glutamine | cytosol | 3.4.11.23 | (ERR2221336.contigs.RAST.CDS.2312 or ERR2221336.contigs.RAST.CDS.690) or ERR2221336.contigs.RAST.CDS.2268 or ERR2221336.contigs.RAST.CDS.253 or ERR2221336.contigs.RAST.CDS.253 | -
ALAGLU1c: Hydrolysis of L-alanyl-L-glutamate | L-alanyl-L-glutamate + H2O <=> L-alanine + L-glutamate | cytosol | 3.4.11.23 | (ERR2221336.contigs.RAST.CDS.2312 or ERR2221336.contigs.RAST.CDS.690) or ERR2221336.contigs.RAST.CDS.2268 or ERR2221336.contigs.RAST.CDS.253 or ERR2221336.contigs.RAST.CDS.253 | -
ALAGLY1c: Hydrolysis of L-alanylglycine | L-alanylglycine + H2O <=> L-alanine + Glycine | cytosol | 3.4.11.23 | (ERR2221336.contigs.RAST.CDS.2312 or ERR2221336.contigs.RAST.CDS.690) or ERR2221336.contigs.RAST.CDS.2268 or ERR2221336.contigs.RAST.CDS.253 or ERR2221336.contigs.RAST.CDS.253 | -
ALAHIS1c: Hydrolysis of L-alanyl-L-histidine | L-alanyl-L-histidine + H2O <=> L-alanine + L-histidine | cytosol | 3.4.11.23 | (ERR2221336.contigs.RAST.CDS.2312 or ERR2221336.contigs.RAST.CDS.690) or ERR2221336.contigs.RAST.CDS.2268 or ERR2221336.contigs.RAST.CDS.253 or ERR2221336.contigs.RAST.CDS.253 | -
ALALEU1c: Hydrolysis of L-alanyl-L-leucine | L-alanyl-L-leucine + H2O <=> L-alanine + L-leucine | cytosol | 3.4.11.23 | (ERR2221336.contigs.RAST.CDS.690 or ERR2221336.contigs.RAST.CDS.2312) or ERR2221336.contigs.RAST.CDS.2268 or ERR2221336.contigs.RAST.CDS.253 or ERR2221336.contigs.RAST.CDS.253 | -
ALATHR1c: Hydrolysis of L-alanyl-L-threonine | L-alanyl-L-threonine + H2O <=> L-alanine + L-threonine | cytosol | 3.4.11.23 | (ERR2221336.contigs.RAST.CDS.2312 or ERR2221336.contigs.RAST.CDS.690) or ERR2221336.contigs.RAST.CDS.2268 or ERR2221336.contigs.RAST.CDS.253 or ERR2221336.contigs.RAST.CDS.253 | -
METALA1c: Hydrolysis of L-methionyl-L-alanine | H2O + L-methionyl-L-alanine <=> L-alanine + L-methionine | cytosol | 3.4.11.23 | (ERR2221336.contigs.RAST.CDS.690 or ERR2221336.contigs.RAST.CDS.2312) or ERR2221336.contigs.RAST.CDS.2268 or ERR2221336.contigs.RAST.CDS.253 or ERR2221336.contigs.RAST.CDS.253 | -
GLYMET1c: Hydrolysis of Glycyl-L-methionine | Glycyl-L-methionine + H2O <=> Glycine + L-methionine | cytosol | 3.4.11.23 | (ERR2221336.contigs.RAST.CDS.690 or ERR2221336.contigs.RAST.CDS.2312) or ERR2221336.contigs.RAST.CDS.2268 or ERR2221336.contigs.RAST.CDS.253 or ERR2221336.contigs.RAST.CDS.253 | -
GLYASN1c: Hydrolysis of Glycyl-L-asparagine | Glycyl-L-asparagine + H2O <=> L-asparagine + Glycine | cytosol | 3.4.11.23 | (ERR2221336.contigs.RAST.CDS.690 or ERR2221336.contigs.RAST.CDS.2312) or ERR2221336.contigs.RAST.CDS.2268 or ERR2221336.contigs.RAST.CDS.253 or ERR2221336.contigs.RAST.CDS.253 | -
GLYASP1c: Hydrolysis of Glycyl-L-aspartate | Glycyl-L-aspartate + H2O <=> L-aspartate + Glycine | cytosol | 3.4.11.23 | (ERR2221336.contigs.RAST.CDS.2312 or ERR2221336.contigs.RAST.CDS.690) or ERR2221336.contigs.RAST.CDS.2268 or ERR2221336.contigs.RAST.CDS.253 or ERR2221336.contigs.RAST.CDS.253 | -
GLYGLN1c: Hydrolysis of Glycyl-L-glutamine | Glycyl-L-glutamine + H2O <=> L-glutamine + Glycine | cytosol | 3.4.11.23 | (ERR2221336.contigs.RAST.CDS.2312 or ERR2221336.contigs.RAST.CDS.690) or ERR2221336.contigs.RAST.CDS.2268 or ERR2221336.contigs.RAST.CDS.253 or ERR2221336.contigs.RAST.CDS.253 | -
GLYGLU1c: Hydrolysis of Glycyl-L-glutamate | Glycyl-L-glutamate + H2O <=> L-glutamate + Glycine | cytosol | 3.4.11.23 | (ERR2221336.contigs.RAST.CDS.690 or ERR2221336.contigs.RAST.CDS.2312) or ERR2221336.contigs.RAST.CDS.2268 or ERR2221336.contigs.RAST.CDS.253 or ERR2221336.contigs.RAST.CDS.253 | -
GLYLEUHYDROc: Hydrolysis of Glycylleucine | Glycylleucine + H2O <=> Glycine + L-leucine | cytosol | 3.4.11.2 | (ERR2221336.contigs.RAST.CDS.690 or ERR2221336.contigs.RAST.CDS.2312) or ERR2221336.contigs.RAST.CDS.2268 or ERR2221336.contigs.RAST.CDS.253 or ERR2221336.contigs.RAST.CDS.253 | -
GLYPHEHYc: Hydrolysis of Glycylphenylalanine | Glycylphenylalanine + H2O <=> Glycine + L-phenylalanine | cytosol | 3.4.11.2 | (ERR2221336.contigs.RAST.CDS.690 or ERR2221336.contigs.RAST.CDS.2312) or ERR2221336.contigs.RAST.CDS.2268 or ERR2221336.contigs.RAST.CDS.253 or ERR2221336.contigs.RAST.CDS.253 | -
GLYPROPRO1c: Hydrolysis of Prolylglycine | Glycylproline + H2O <=> Glycine + L-proline | cytosol | 3.4.13.18 | (ERR2221336.contigs.RAST.CDS.2312 or ERR2221336.contigs.RAST.CDS.690) or ERR2221336.contigs.RAST.CDS.2268 or ERR2221336.contigs.RAST.CDS.253 or ERR2221336.contigs.RAST.CDS.253 | -
GLYTYR1c: Hydrolysis of Glycyl-L-tyrosine | Glycyl-L-tyrosine + H2O <=> Glycine + L-tyrosine | cytosol | 3.4.11.23 | (ERR2221336.contigs.RAST.CDS.690 or ERR2221336.contigs.RAST.CDS.2312) or ERR2221336.contigs.RAST.CDS.2268 or ERR2221336.contigs.RAST.CDS.253 or ERR2221336.contigs.RAST.CDS.253 | -
AMPTASEGC: Gly-Cys aminopeptidase | Gly-Cys + H2O => L-cysteine + Glycine | cytosol | - | (ERR2221336.contigs.RAST.CDS.2312 or ERR2221336.contigs.RAST.CDS.690) or ERR2221336.contigs.RAST.CDS.2268 or ERR2221336.contigs.RAST.CDS.253 or ERR2221336.contigs.RAST.CDS.253 | -

Genes: ERR2221336.contigs.RAST.CDS.2312, ERR2221336.contigs.RAST.CDS.690, ERR2221336.contigs.RAST.CDS.2268, ERR2221336.contigs.RAST.CDS.253